Galactose metabolism in Streptococcus equinus ATCC 700338

Class: Carbohydrate metabolism. Proteins placed by automatic annotation (unreviewed entries).

Member: galactokinase (EC 2.7.1.6). Genes: galK (HMPREF9319_0170, E0PBE7)
  alpha-D-galactose + ATP = alpha-D-galactose 1-phosphate + ADP + H(+) [RHEA:13553]
Member: UDP-glucose--hexose-1-phosphate uridylyltransferase (EC 2.7.7.12). Genes: galT (HMPREF9319_0171, E0PBE8)
  alpha-D-galactose 1-phosphate + UDP-alpha-D-glucose = alpha-D-glucose 1-phosphate + UDP-alpha-D-galactose [RHEA:13989]
Member: UDP-glucose 4-epimerase (EC 5.1.3.2). Genes: galE (HMPREF9319_0172, E0PBE9), galE (HMPREF9319_0573, E0PCK0)
  UDP-alpha-D-glucose = UDP-alpha-D-galactose [RHEA:22168]
